A KEGG organism pathway
Organism: Drosophila grimshawi (Eukaryotes > Animals > Insects > Diptera)
The steps and any description are KEGG's general ones. This genome's genes are matched to them by orthology.

Genes
116805222: cartilage oligomeric matrix protein-like [K04659]
6562489: uncharacterized protein LOC6562489 [K04659]
vkg (6561569): collagen alpha-1(IV) chain [K06237]
Col4a1 (6561570): collagen alpha-1(IV) chain [K06237]
6556435: uncharacterized protein LOC6556435 [K17307]
6570257: fibulin-1 [K17307]
6560086: nidogen [K06826]
Sdc (6559388): syndecan isoform X1 [K16336]
wb (6562217): laminin subunit alpha-1 isoform X2 [K05637]
rhea (6556627): talin-2 isoform X3 [K06271]
Vinc (6565360): vinculin isoform X1 [K05700]
6557270: actin, larval muscle [K05692]
6560454: actin-5C [K05692]
6560673: actin-57B [K05692]
6563632: actin, indirect flight muscle [K05692]
6564311: actin-87E [K05692]
6566198: actin-5C [K05692]
Dg (6561047): uncharacterized protein LOC6561047 isoform X1 [K06265]
Scgbeta (6568188): uncharacterized protein LOC6568188 [K12566]
6564783: uncharacterized protein LOC6564783 isoform X1 [K22194]
Syn1 (6557786): beta-1-syntrophin isoform X2 [K24064]
6559706: sodium/potassium-transporting ATPase subunit alpha [K01539; EC 7.2.2.13]
Atpalpha (6567570): sodium/potassium-transporting ATPase subunit alpha isoform X2 [K01539; EC 7.2.2.13]
6561642: sodium/potassium-transporting ATPase subunit beta-1 [K01540]
nrv2 (6561643): sodium/potassium-transporting ATPase subunit beta-2 isoform X1 [K01540]
nrv3 (6566386): sodium/potassium-transporting ATPase subunit beta-2 isoform X2 [K01540]
alpha-Spec (6558075): spectrin alpha chain isoform X2 [K06114]
kst (6556804): spectrin beta chain, non-erythrocytic 1 isoform X1 [K06115]
beta-Spec (6569260): spectrin beta chain isoform X2 [K06115]
Mlp84B (6563985): muscle LIM protein Mlp84B [K09377]
Mhc (6562444): myosin heavy chain, muscle isoform X20 [K17751]
zip (6560233): myosin heavy chain, non-muscle isoform X1 [K10352]
TpnT (6565435): troponin T, skeletal muscle isoform X3 [K12046]
Tm1 (6562990): tropomyosin-1, isoforms 33/34 isoform X2 [K10373]
Tm2 (6562991): tropomyosin-2 isoform X1 [K10374]
6557276: titin [K12567; EC 2.7.11.1]
cpa (6560585): F-actin-capping protein subunit alpha [K10364]
cpb (6562354): F-actin-capping protein subunit beta [K10365]
tmod (6568474): tropomodulin isoform X10 [K10370]
Frl (6557062): formin-like protein isoform X1 [K23957]
form3 (6556567): formin-J [K23958]
DAAM (6569360): disheveled-associated activator of morphogenesis 1 isoform X1 [K04512]
capu (6562776): protein cappuccino isoform X1 [K02184]
Eno (6570241): enolase [K01689; EC 4.2.1.11]
6559006: ankyrin-2 isoform X1 [K09255]
6570284: ankyrin-3 isoform X1 [K09255]
6569194: LOW QUALITY PROTEIN: AMP deaminase 2 [K01490; EC 3.5.4.6]
koi (6561030): uncharacterized protein LOC6561030 isoform X2 [K19347]
LBR (116805138): lamin-B receptor [K19532; EC 1.3.1.70]
6560593: lamin-C isoform X2 [K07611]
6562730: lamin Dm0 [K07611]

Name of this pathway: Cytoskeleton in muscle cells - Drosophila grimshawi
KEGG pathway dgr04820
Class: Cellular Processes > Cell motility
